Pathway: Chlorocyclohexane and chlorobenzene degradation - Halotalea alkalilenta
KEGG pathway haa00361
Organism: Halotalea alkalilenta (Prokaryotes > Bacteria > other Gammaproteobacteria > Halotalea)
The steps and any description are KEGG's general ones. This genome's genes are matched to them by orthology.
Only part of this genome's gene assignments is listed here.
Class: Metabolism > Xenobiotics biodegradation and metabolism

[Reactions]
* Chloroacetic acid => Glycolate. Chloroacetic acid + H2O <=> Glycolate + Hydrochloric acid (R05287, EC 3.8.1.2, 3.8.1.3). Catalysed by 2-haloacid dehalogenase: A5892_04850; haloacetate dehalogenase: A5892_04410.
* 3-Chloro-cis,cis-muconate => Protoanemonin. 3-Chloro-cis,cis-muconate <=> Protoanemonin + Hydrochloric acid + CO2 (R05390, EC 5.5.1.1). Catalysed by muconate cycloisomerase: A5892_16475.
* 4-Chlorocatechol => 5-Chloro-2-hydroxymuconic semialdehyde. 4-Chlorocatechol + Oxygen <=> 5-Chloro-2-hydroxymuconic semialdehyde (R05406, EC 1.13.11.2). Catalysed by catechol 2,3-dioxygenase: A5892_07280.
